Glycogen biosynthesis in Candidatus Methylomirabilis limnetica

Class: Glycan biosynthesis. Proteins placed by automatic annotation (unreviewed entries).

Member: starch synthase (EC 2.4.1.21). Genes: glgA (CLG94_10680, A0A2T4TVM4)
  [(1->4)-alpha-D-glucosyl](n) + ADP-alpha-D-glucose = [(1->4)-alpha-D-glucosyl](n+1) + ADP + H(+) [RHEA:18189]
Other members. Genes: glgB (CLG94_11290, A0A2T4TVC2)
